Organism: Eragrostis curvula
Source: MapMan bin assignment (PLAZA 5.0)

Genes assigned to this bin (2):
- EJB05_46609
- EJB05_46628

MapMan bin: Amino acid metabolism > degradation > aromatic amino acid > tyrosine > homogentisate dioxygenase
Identifier: 4.2.8.4.2
Parent bin: Amino acid metabolism > degradation > aromatic amino acid > tyrosine
